NAD(+) biosynthesis in Staphylococcus rostri

Class: Cofactor biosynthesis. Proteins placed by automatic annotation (unreviewed entries).

Sub-pathway: nicotinate D-ribonucleotide from nicotinate
Step 1 of 1: nicotinate phosphoribosyltransferase (EC 6.3.4.21). Genes: CD122_07160 (A0A2K3YPH8)
  5-phospho-alpha-D-ribose 1-diphosphate + nicotinate + ATP + H2O = nicotinate beta-D-ribonucleotide + ADP + phosphate + diphosphate [RHEA:36163]

Sub-pathway: deamido-NAD(+) from nicotinate D-ribonucleotide
Step 1 of 1: nicotinate-nucleotide adenylyltransferase (EC 2.7.7.18). Genes: nadD (CD122_03700, A0A2K3YT74)
  nicotinate beta-D-ribonucleotide + ATP + H(+) = deamido-NAD(+) + diphosphate [RHEA:22860]

Sub-pathway: NAD(+) from deamido-NAD(+) (ammonia route)
Step 1 of 1: NAD(+) synthase (EC 6.3.1.5). Genes: nadE (CD122_07165, A0A2K3YNP6)
  deamido-NAD(+) + NH4(+) + ATP = AMP + diphosphate + NAD(+) + H(+) [RHEA:21188]
